Pathway: Caprolactam degradation - Nocardioides coralli
KEGG pathway ncq00930
Organism: Nocardioides coralli (Prokaryotes > Bacteria > Actinomycetota > Nocardioides)
The steps and any description are KEGG's general ones. This genome's genes are matched to them by orthology.
Class: Metabolism > Xenobiotics biodegradation and metabolism

[Reactions]
- 5-Carboxy-2-pentenoyl-CoA => (3S)-3-Hydroxyadipyl-CoA. 5-Carboxy-2-pentenoyl-CoA + H2O <=> (3S)-3-Hydroxyadipyl-CoA (R06942, EC 4.2.1.17). Catalysed by enoyl-CoA hydratase: K6T13_05310, K6T13_06050; 3-hydroxyacyl-CoA dehydrogenase / enoyl-CoA hydratase / 3-hydroxybutyryl-CoA epimerase: K6T13_16635.
- (3S)-3-Hydroxyadipyl-CoA => 3-Oxoadipyl-CoA. (3S)-3-Hydroxyadipyl-CoA + NAD+ <=> 3-Oxoadipyl-CoA + NADH + H+ (R06941, EC 1.1.1.35). Catalysed by 3-hydroxyacyl-CoA dehydrogenase / enoyl-CoA hydratase / 3-hydroxybutyryl-CoA epimerase: K6T13_16635.
- Cyclohexane => Cyclohexanol. Cyclohexane + Oxygen + NADH + H+ <=> Cyclohexanol + NAD+ + H2O (R06945, EC 1.14.15.3). Catalysed by alkane 1-monooxygenase: K6T13_00310.
